Tryptophan metabolism in Butyrivibrio fibrisolvens 16 4
Subsystem of AGORA2 Butyrivibrio fibrisolvens 16 4, a genome-scale metabolic model of Butyrivibrio fibrisolvens 16 4, version 2.01. It holds 10 reactions and 16 genes.

1. Acetyl Coenzyme A C-Acetyltransferase (ACACT1r), EC 2.3.1.9
   2 Acetyl-CoA <-> Acetoacetyl-CoA + CoA  (cytosol)
   Genes: 657324.3.peg.3242 or 657324.3.peg.3242

2. anthranilate synthase (ANS), EC 4.1.3.27
   chorismate + L-glutamine -> anthranilate + L-glutamate + H+ + Pyruvate  (cytosol)
   Genes: 657324.3.1317_1.peg or 657324.3.1318_2.peg

3. anthranilate phosphoribosyltransferase (ANPRT), EC 2.4.2.18
   anthranilate + 5-Phospho-alpha-D-ribose 1-diphosphate -> Diphosphate + N-(5-Phospho-D-ribosyl)anthranilate  (cytosol)
   Genes: 657324.3.1310_5.peg

4. phosphoribosylanthranilate isomerase (PRAI), EC 5.3.1.24
   N-(5-Phospho-D-ribosyl)anthranilate <-> 1-(2-Carboxyphenylamino)-1-deoxy-D-ribulose 5-phosphate  (cytosol)

5. indole-3-glycerol-phosphate synthase (IGPS), EC 4.1.1.48
   1-(2-Carboxyphenylamino)-1-deoxy-D-ribulose 5-phosphate + H+ -> C-(3-Indolyl)-glycerol 3-phosphate + CO2 + H2O  (cytosol)
   Genes: 657324.3.1311_9.peg

6. tryptophan synthase (indoleglycerol phosphate) (TRPS1), EC 4.2.1.20
   C-(3-Indolyl)-glycerol 3-phosphate + L-serine -> Glyceraldehyde 3-phosphate + H2O + L-tryptophan  (cytosol)
   Genes: 657324.3.1314_11.peg or 657324.3.1315_10.peg or 657324.3.1316_10.peg

7. tryptophan transaminase (TRPTA), EC 2.6.1.27
   2-Oxoglutarate + L-tryptophan <-> L-glutamate + Indolepyruvate  (cytosol)
   Genes: (657324.3.peg.674 and 657324.3.peg.675) or 657324.3.peg.2094

8. tryptophan synthase (indoleglycerol phosphate) (TRPS3), EC 4.1.2.8, 4.2.1.20
   C-(3-Indolyl)-glycerol 3-phosphate -> Glyceraldehyde 3-phosphate + Indole  (cytosol)
   Genes: 657324.3.peg.1314 and 657324.3.peg.1315 and 657324.3.peg.1316

9. tryptophan synthase (indole) (TRPS2), EC 4.2.1.122, 4.2.1.20
   Indole + L-serine -> H2O + L-tryptophan  (cytosol)
   Genes: 657324.3.peg.1314 and 657324.3.peg.1315 and 657324.3.peg.1316

10. anthranilate synthase 2 (ANS2), EC 4.1.3.27
   chorismate + Ammonium -> anthranilate + H2O + H+ + Pyruvate  (cytosol)
   Genes: 657324.3.peg.1317 and 657324.3.peg.1318